Pathway: Aminobenzoate degradation - Proteus hauseri
KEGG pathway phau00627
Organism: Proteus hauseri (Prokaryotes > Bacteria > Enterobacteria > Proteus)
Genes are placed on KEGG's reference pathway by orthology. The organism may not use every step.
Class: Metabolism > Xenobiotics biodegradation and metabolism

Reactions:
  Benzoyl phosphate => Benzoate. Benzoyl phosphate + H2O <=> Benzoate + Orthophosphate (R01421, EC 3.6.1.7). Catalysed by acylphosphatase: PH4a_13275.
  Phenol => 4-Hydroxybenzoate. 4-Hydroxybenzoate <=> Phenol + CO2 (R01238, EC 4.1.1.61). Catalysed by flavin prenyltransferase: PH4a_00670.
